Organism: Rattus norvegicus (translated from human by orthology)
Evidence: text mining, prediction, high-throughput screens or automatic expansion of pathway diagrams; not curated as such by hand

Text-mined or predicted regulation:
- A6HC66 regulates transcription of [this gene product] [HTRIdb, PAZAR, DoRothEA confidence D; PMID 19828020]
- Transcription factors without a cited paper, each regulates transcription of [this gene product]: A0A8I5ZMQ8, Egr1, Ets1, Fos, Gata2, Hnf4a, Mitf, Tfap2c [PAZAR, DoRothEA confidence D]; A6JL60 [ENCODE-proximal]; Brf2 [ReMap, DoRothEA confidence D]; Runx1 [HOCOMOCO, PAZAR, DoRothEA confidence C]

Target: Krr1
Identifier: A6IGI0